Tetrahydrofolate biosynthesis in Actinomadura meyerae

Class: Cofactor biosynthesis. Proteins placed by automatic annotation (unreviewed entries).

Sub-pathway: 2-amino-4-hydroxy-6-hydroxymethyl-7,8-dihydropteridine diphosphate from 7,8-dihydroneopterin triphosphate
Step 3 of 4: dihydroneopterin aldolase (EC 4.1.2.25). Genes: SAMN05443665_103264 (A0A239MVD6)
  7,8-dihydroneopterin = 6-hydroxymethyl-7,8-dihydropterin + glycolaldehyde [RHEA:10540]
Step 4 of 4: 2-amino-4-hydroxy-6-hydroxymethyldihydropteridine diphosphokinase (EC 2.7.6.3). Genes: SAMN05443665_103263 (A0A239MWR7)
  6-hydroxymethyl-7,8-dihydropterin + ATP = (7,8-dihydropterin-6-yl)methyl diphosphate + AMP + H(+) [RHEA:11412]

Sub-pathway: 7,8-dihydrofolate from 2-amino-4-hydroxy-6-hydroxymethyl-7,8-dihydropteridine diphosphate and 4-aminobenzoate
Step 1 of 2: dihydropteroate synthase (EC 2.5.1.15). Genes: SAMN05443665_103266 (A0A239MWU8), SAMN05443665_104031 (A0A239NF01)
  (7,8-dihydropterin-6-yl)methyl diphosphate + 4-aminobenzoate = 7,8-dihydropteroate + diphosphate [RHEA:19949]

Not placed at a step:
Other members. Genes: SAMN05443665_101787 (A0A239KAK8)
